Tetrahydrofolylpolyglutamate biosynthesis in Alaudala cheleensis

Class: Cofactor biosynthesis. Proteins placed by automatic annotation (unreviewed entries).

Member: tetrahydrofolate synthase (EC 6.3.2.17). Genes: Fpgs (ALACHE_R10652, A0A7L2C032)
  (6S)-5,6,7,8-tetrahydrofolyl-(gamma-L-Glu)(n) + L-glutamate + ATP = (6S)-5,6,7,8-tetrahydrofolyl-(gamma-L-Glu)(n+1) + ADP + phosphate + H(+) [RHEA:10580]
